GMP biosynthesis in Pontibacter arcticus

Class: Purine metabolism. Proteins placed by automatic annotation (unreviewed entries).

Sub-pathway: GMP from XMP (L-Gln route)
Step 1 of 1: GMP synthase (glutamine-hydrolyzing) (EC 6.3.5.2). Genes: guaA (DP923_06890, A0A364RF81)
  XMP + L-glutamine + ATP + H2O = GMP + L-glutamate + AMP + diphosphate + 2 H(+) [RHEA:11680]
